# Pyruvate metabolism - Streptomyces endophytica
KEGG pathway seng00620
Organism: Streptomyces endophytica (Prokaryotes > Bacteria > Actinomycetota > Streptomyces)
The steps and any description are KEGG's general ones. This genome's genes are matched to them by orthology.
Class: Metabolism > Carbohydrate metabolism

Pyruvate oxidation, pyruvate => acetyl-CoA (module M00307, complete in this genome)
Step 1: Pyruvate + Thiamin diphosphate => 2-(alpha-Hydroxyethyl)thiamine diphosphate. Pyruvate + Thiamin diphosphate <=> 2-(alpha-Hydroxyethyl)thiamine diphosphate + CO2 (R00014, EC 1.2.4.1). Catalysed by pyruvate dehydrogenase E1 component: aceE (OJ254_16175).
Step 2: 2-(alpha-Hydroxyethyl)thiamine diphosphate + Enzyme N6-(lipoyl)lysine <=> [Dihydrolipoyllysine-residue acetyltransferase] S-acetyldihydrolipoyllysine + Thiamin diphosphate (R03270, EC 1.2.4.1). Catalysed by pyruvate dehydrogenase E1 component: aceE.
Step 3: [Dihydrolipoyllysine-residue acetyltransferase] S-acetyldihydrolipoyllysine <=> Acetyl-CoA + Enzyme N6-(dihydrolipoyl)lysine. Acetyl-CoA + Enzyme N6-(dihydrolipoyl)lysine <=> CoA + [Dihydrolipoyllysine-residue acetyltransferase] S-acetyldihydrolipoyllysine (R02569, EC 2.3.1.12). Catalysed by pyruvate dehydrogenase E2 component (dihydrolipoyllysine-residue acetyltransferase): sucB (OJ254_17200).
  Alternative to steps 1-3: Pyruvate => Acetyl-CoA. Pyruvate + CoA + NAD+ <=> Acetyl-CoA + CO2 + NADH + H+ (R00209, EC 1.2.1.104). Catalysed by pyruvate dehydrogenase E1 component: aceE; dihydrolipoyl dehydrogenase: lpdA (OJ254_17205); pyruvate dehydrogenase E2 component (dihydrolipoyllysine-residue acetyltransferase): sucB. Alternatively: 2 Reduced ferredoxin + Acetyl-CoA + CO2 + 2 H+ <=> 2 Oxidized ferredoxin + Pyruvate + CoA (R01196, EC 1.2.7.11). Catalysed by 2-oxoglutarate/2-oxoacid ferredoxin oxidoreductase subunit alpha: OJ254_11005; 2-oxoglutarate/2-oxoacid ferredoxin oxidoreductase subunit beta: OJ254_11000.
Step 4: Enzyme N6-(dihydrolipoyl)lysine <=> Enzyme N6-(lipoyl)lysine. Enzyme N6-(dihydrolipoyl)lysine + NAD+ <=> Enzyme N6-(lipoyl)lysine + NADH + H+ (R07618, EC 1.8.1.4). Catalysed by dihydrolipoyl dehydrogenase: lpdA.

Phosphate acetyltransferase-acetate kinase pathway, acetyl-CoA => acetate (module M00579, complete in this genome)
Step 1: Acetyl-CoA <=> Acetyl phosphate. Acetyl-CoA + Orthophosphate <=> CoA + Acetyl phosphate (R00230, EC 2.3.1.8). Catalysed by phosphate acetyltransferase: pta (OJ254_02495).
Step 2: Acetyl phosphate <=> Acetate. ATP + Acetate <=> ADP + Acetyl phosphate (R00315, EC 2.7.2.1). Catalysed by acetate kinase: OJ254_02500.

Further reactions
  Oxaloacetate <=> (S)-Malate. (S)-Malate + NAD+ <=> Oxaloacetate + NADH + H+ (R00342, EC 1.1.1.37). Catalysed by malate dehydrogenase: OJ254_05240.
  Phosphoenolpyruvate => Pyruvate. ATP + Pyruvate <=> ADP + Phosphoenolpyruvate (R00200, EC 2.7.1.40). Catalysed by pyruvate kinase: pyk (OJ254_02505), pyk (OJ254_18095).
  Acetyl phosphate => Acetate. Acetyl phosphate + H2O <=> Acetate + Orthophosphate (R00317, EC 3.6.1.7). Catalysed by acylphosphatase: OJ254_01400, OJ254_26060.
  Acetate <=> Acetyl adenylate. ATP + Acetate <=> Diphosphate + Acetyl adenylate (R00316, EC 6.2.1.1). Catalysed by acetyl-CoA synthetase: acs (OJ254_07480).
  Acetyl adenylate <=> Acetyl-CoA. Acetyl adenylate + CoA <=> AMP + Acetyl-CoA (R00236, EC 6.2.1.1). Catalysed by acetyl-CoA synthetase: acs.
  Acetyl-CoA => Acetoacetyl-CoA. 2 Acetyl-CoA <=> CoA + Acetoacetyl-CoA (R00238, EC 2.3.1.9). Catalysed by acetyl-CoA C-acetyltransferase: OJ254_02650, OJ254_12925, OJ254_22310, OJ254_27570.
  Acetyl-CoA => (S)-Malate. (S)-Malate + CoA <=> Acetyl-CoA + H2O + Glyoxylate (R00472, EC 2.3.3.9). Catalysed by malate synthase: aceB (OJ254_29125).
  (S)-Malate <=> Pyruvate. (S)-Malate + NAD+ <=> Pyruvate + CO2 + NADH + H+ (R00214, EC 1.1.1.38). Catalysed by malate dehydrogenase (oxaloacetate-decarboxylating): OJ254_13610.
  Pyruvate => Acetate. Pyruvate + Ubiquinone + H2O <=> Acetate + Ubiquinol + CO2 (R03145, EC 1.2.5.1). Catalysed by pyruvate dehydrogenase (quinone): OJ254_29370.
  Acetyl-CoA => Malonyl-CoA. ATP + Acetyl-CoA + HCO3- <=> ADP + Orthophosphate + Malonyl-CoA (R00742, EC 6.4.1.2). Catalysed by acetyl-CoA/propionyl-CoA/long-chain acyl-CoA carboxylase, biotin carboxylase, biotin carboxyl carrier protein: OJ254_04640.
  Acetyl-CoA => alpha-Isopropylmalate. alpha-Isopropylmalate + CoA <=> Acetyl-CoA + 3-Methyl-2-oxobutanoic acid + H2O (R01213, EC 2.3.3.13). Catalysed by 2-isopropylmalate synthase: cimA (OJ254_01655), leuA (OJ254_15430), leuA (OJ254_24745).
  (R)-Lactate => Pyruvate. (R)-Lactate + Acceptor <=> Pyruvate + Reduced acceptor (R00297, EC 1.1.99.6). Catalysed by D-lactate dehydrogenase: OJ254_26565.
  (R)-Lactate <=> Pyruvate. (R)-Lactate + NAD+ <=> Pyruvate + NADH + H+ (R00704, EC 1.1.1.28). Catalysed by D-lactate dehydrogenase: OJ254_17510.
  Phosphoenolpyruvate => Pyruvate. Nucleoside triphosphate + Pyruvate <=> NDP + Phosphoenolpyruvate (R02320, EC 2.7.1.40). Catalysed by pyruvate kinase: pyk.
  Oxaloacetate <=> Phosphoenolpyruvate. GTP + Oxaloacetate <=> GDP + Phosphoenolpyruvate + CO2 (R00431, EC 4.1.1.32). Catalysed by phosphoenolpyruvate carboxykinase (GTP): OJ254_04360.
  Oxaloacetate <=> Phosphoenolpyruvate. ITP + Oxaloacetate <=> IDP + Phosphoenolpyruvate + CO2 (R00726, EC 4.1.1.32). Catalysed by phosphoenolpyruvate carboxykinase (GTP): OJ254_04360.
  (S)-Malate <=> Fumarate. (S)-Malate <=> Fumarate + H2O (R01082, EC 4.2.1.2). Catalysed by fumarate hydratase, class I: OJ254_04110.
  (S)-Lactate => Acetate. (S)-Lactate + Oxygen <=> Acetate + CO2 + H2O (R00319, EC 1.13.12.4). Catalysed by lactate 2-monooxygenase: OJ254_26030.
  Ethanol <=> Acetaldehyde. Ethanol + NADP+ <=> Acetaldehyde + NADPH + H+ (R00746, EC 1.1.1.2). Catalysed by alcohol dehydrogenase (NADP+): OJ254_07945.
  Acetaldehyde <=> Acetate. Acetaldehyde + NAD+ + H2O <=> Acetate + NADH + H+ (R00710, EC 1.2.1.3). Catalysed by aldehyde dehydrogenase (NAD+): OJ254_04690, OJ254_16505, OJ254_19700.
  Acetaldehyde <=> Acetate. Acetaldehyde + NADP+ + H2O <=> Acetate + NADPH + H+ (R00711, EC 1.2.1.-). Catalysed by aldehyde dehydrogenase: OJ254_25710.
  Ethanol <=> Acetaldehyde. Ethanol + NAD+ <=> Acetaldehyde + NADH + H+ (R00754, EC 1.1.1.1). Catalysed by S-(hydroxymethyl)glutathione dehydrogenase / alcohol dehydrogenase: OJ254_16605, OJ254_19705.
  (R)-S-Lactoylglutathione => (R)-Lactate. (R)-S-Lactoylglutathione + H2O <=> Glutathione + (R)-Lactate (R01736, EC 3.1.2.6). Catalysed by hydroxyacylglutathione hydrolase: OJ254_20945.

Modules complete in this genome
  Phosphate acetyltransferase-acetate kinase pathway, acetyl-CoA => acetate (M00579)
  Pyruvate oxidation, pyruvate => acetyl-CoA (M00307)
